Carbapenem biosynthesis - Pectobacterium parmentieri RNS 08-42-1A
KEGG pathway ppar00332
Organism: Pectobacterium parmentieri RNS 08-42-1A (Prokaryotes > Bacteria > Enterobacteria > Pectobacterium)
Derived from the reference map by orthology, which does not show that the pathway is active here.
Class: Metabolism > Biosynthesis of other secondary metabolites

[Reactions]
- L-Glutamate => L-Glutamyl 5-phosphate. ATP + L-Glutamate <=> ADP + L-Glutamyl 5-phosphate (R00239, EC 2.7.2.11). Catalysed by glutamate 5-kinase: A8F97_01485.
- L-Glutamyl 5-phosphate => L-Glutamate 5-semialdehyde. L-Glutamate 5-semialdehyde + Orthophosphate + NADP+ <=> L-Glutamyl 5-phosphate + NADPH + H+ (R03313, EC 1.2.1.41). Catalysed by glutamate-5-semialdehyde dehydrogenase: A8F97_01490.
